Organism: Lupinus albus
Source: MapMan bin assignment (PLAZA 5.0)

Large subunit (2):
Lalb_Chr11g0067221, Lalb_Chr23g0271781

Small subunit (1):
Lalb_Chr25g0279491

MapMan bin: Clade-specific metabolism > Brassicaceae > glucosinolate biosynthesis > methylthioalkylmalate isomerase heterodimer
Identifier: 30.1.1.3
Parent bin: Clade-specific metabolism > Brassicaceae > glucosinolate biosynthesis
Child terms with annotated genes: Clade-specific metabolism > Brassicaceae > glucosinolate biosynthesis > methylthioalkylmalate isomerase heterodimer > large subunit (2); Clade-specific metabolism > Brassicaceae > glucosinolate biosynthesis > methylthioalkylmalate isomerase heterodimer > small subunit (1)
